Arginine and proline metabolism in Erwinia psidii IBSBF 435
Subsystem of AGORA2 Erwinia psidii IBSBF 435, a genome-scale metabolic model of Erwinia psidii IBSBF 435, version 2.01. It holds 21 reactions and 22 genes.

1. 5-deoxyadenosine nuclosidase (5DOAN)
   5-Deoxyadenosine + Water → 5-deoxyribose + Adenine  (cytosol)

2. acetylglutamate kinase (ACGK), EC 2.7.2.8
   N-acetyl-L-glutamate(2-) + ATP → N-acetyl-L-gamma-glutamyl phosphate(3-) + ADP  (cytosol)
   Genes: Erwinia_psidii_IBSBF_435__.RAST.CDS.1182

3. acetylornithine transaminase (ACOTA), EC 2.6.1.11
   N(2)-acetyl-L-ornithine + 2-Oxoglutarate ⇌ 2-acetamido-5-oxopentanoate + L-glutamate  (cytosol)
   Genes: Erwinia_psidii_IBSBF_435__.RAST.CDS.4890

4. glutamate 5-kinase (GLU5K), EC 2.7.2.11
   ATP + L-glutamate → ADP + L-Glutamate 5-phosphate  (cytosol)
   Genes: Erwinia_psidii_IBSBF_435__.RAST.CDS.1903

5. Glutamate-5-semialdehyde dehydrogenase, reversible (G5SDr), EC 1.2.1.41
   L-Glutamate 5-phosphate + proton + Nicotinamide adenine dinucleotide phosphate - reduced ⇌ L-Glutamate 5-semialdehyde + Nicotinamide adenine dinucleotide phosphate + hydrogenphosphate  (cytosol)
   Genes: Erwinia_psidii_IBSBF_435__.RAST.CDS.1904

6. Adenosylmethionine Decarboxylase (ADMDC), EC 4.1.1.50
   S-Adenosyl-L-methionine + proton → S-Adenosylmethioninamine + Carbon dioxide  (cytosol)
   Genes: Erwinia_psidii_IBSBF_435__.RAST.CDS.3952 or Erwinia_psidii_IBSBF_435__.RAST.CDS.3951

7. allophanate hydrolase (ALPHNH), EC 3.5.1.54
   Allophanate + Water + 3 proton → 2 Carbon dioxide + 2 Ammonium  (cytosol)
   Genes: Erwinia_psidii_IBSBF_435__.RAST.CDS.805 or (Erwinia_psidii_IBSBF_435__.RAST.CDS.878 and Erwinia_psidii_IBSBF_435__.RAST.CDS.877)

8. Arginine deiminase (ARGDA), EC 3.5.3.6
   L-arginine + Water → L-citrulline + Ammonium  (cytosol)
   Genes: Erwinia_psidii_IBSBF_435__.RAST.CDS.1137

9. arginine decarboxylase (ARGDC), EC 4.1.1.19
   L-arginine + proton → agmatinium(2+) + Carbon dioxide  (cytosol)
   Genes: Erwinia_psidii_IBSBF_435__.RAST.CDS.1560

10. agmatinase (AGMT), EC 3.5.3.11
   agmatinium(2+) + Water → Putrescine + Urea  (cytosol)
   Genes: Erwinia_psidii_IBSBF_435__.RAST.CDS.1559

11. Carbamate kinase (CBMKr), EC 2.7.2.2
   ATP + Carbon dioxide + Ammonium ⇌ ADP + Carbamoyl phosphate + 2 proton  (cytosol)
   Genes: Erwinia_psidii_IBSBF_435__.RAST.CDS.1136

12. L-Erythro-4-Hydroxyglutamate:2-Oxoglutarate Aminotransferase (EHGLAT), EC 2.6.1.1
   2-Oxoglutarate + erythro-4-hydroxy-L-glutamate(1-) → 4-hydroxy-2-oxoglutarate(2-) + L-glutamate  (cytosol)
   Genes: Erwinia_psidii_IBSBF_435__.RAST.CDS.4246

13. 2-dehydro-3-deoxy-phosphogluconate aldolase (DDPGA), EC 4.1.2.14
   4-hydroxy-2-oxoglutarate(2-) ⇌ glyoxylate + Pyruvate  (cytosol)
   Genes: Erwinia_psidii_IBSBF_435__.RAST.CDS.3021 and (Erwinia_psidii_IBSBF_435__.RAST.CDS.4637 or Erwinia_psidii_IBSBF_435__.RAST.CDS.3021)

14. methylthioadenosine nucleosidase (MTAN), EC 3.2.2.16
   5-Methylthioadenosine + Water → 5-Methylthio-D-ribose + Adenine  (cytosol)
   Genes: Erwinia_psidii_IBSBF_435__.RAST.CDS.3905 and Erwinia_psidii_IBSBF_435__.RAST.CDS.3905

15. 5-methylthioribose kinase (MTRK), EC 2.7.1.100
   5-Methylthio-D-ribose + ATP → 5-Methylthio-5-deoxy-D-ribose 1-phosphate + ADP + proton  (cytosol)
   Genes: Erwinia_psidii_IBSBF_435__.RAST.CDS.1885

16. 5-Methylthioribose-1-Phosphate Isomerase (MTRI), EC 5.3.1.23
   5-Methylthio-5-deoxy-D-ribose 1-phosphate ⇌ 5-Methylthio-5-deoxy-D-ribulose 1-phosphate  (cytosol)
   Genes: Erwinia_psidii_IBSBF_435__.RAST.CDS.1884

17. 5-Methylthio-5-Deoxy-D-Ribulose 1-Phosphate Dehydratase (MDRPD), EC 4.2.1.109
   5-Methylthio-5-deoxy-D-ribulose 1-phosphate → 2,3-diketo-5-methylthio-1-phosphopentane + Water  (cytosol)
   Genes: Erwinia_psidii_IBSBF_435__.RAST.CDS.1880

18. L-ProlineNADP+ 5-oxidoreductase (P5CRyr), EC 1.5.1.2
   Nicotinamide adenine dinucleotide phosphate + L-proline ⇌ 1-Pyrroline-5-carboxylate + 2 proton + Nicotinamide adenine dinucleotide phosphate - reduced  (cytosol)
   Genes: Erwinia_psidii_IBSBF_435__.RAST.CDS.2182

19. L-ProlineNAD+ 5-Oxidoreductase (PRO1x), EC 1.5.1.2, 1.5.99.8
   Nicotinamide adenine dinucleotide + L-proline → 1-Pyrroline-5-carboxylate + 2 proton + Nicotinamide adenine dinucleotide - reduced  (cytosol)
   Genes: Erwinia_psidii_IBSBF_435__.RAST.CDS.2182

20. Proline Dehydrogenase (PROD2), EC 1.5.-.-, 1.5.99.8
   Flavin adenine dinucleotide oxidized + L-proline → 1-Pyrroline-5-carboxylate + Flavin adenine dinucleotide reduced + proton  (cytosol)
   Genes: Erwinia_psidii_IBSBF_435__.RAST.CDS.3123

21. Proline dehydrogenase (trans-4-Hydroxy-L-proline) (PROD3), EC 1.5.99.8
   trans-4-hydroxy-L-proline + Flavin adenine dinucleotide oxidized ⇌ L-1-Pyrroline-3-hydroxy-5-carboxylate + Flavin adenine dinucleotide reduced + proton  (cytosol)
   Genes: Erwinia_psidii_IBSBF_435__.RAST.CDS.3123

Genes: Erwinia_psidii_IBSBF_435__.RAST.CDS.1182, Erwinia_psidii_IBSBF_435__.RAST.CDS.4890, Erwinia_psidii_IBSBF_435__.RAST.CDS.3952, Erwinia_psidii_IBSBF_435__.RAST.CDS.3951, Erwinia_psidii_IBSBF_435__.RAST.CDS.1559, Erwinia_psidii_IBSBF_435__.RAST.CDS.805, Erwinia_psidii_IBSBF_435__.RAST.CDS.878, Erwinia_psidii_IBSBF_435__.RAST.CDS.877, Erwinia_psidii_IBSBF_435__.RAST.CDS.1137, Erwinia_psidii_IBSBF_435__.RAST.CDS.1560, Erwinia_psidii_IBSBF_435__.RAST.CDS.1136, Erwinia_psidii_IBSBF_435__.RAST.CDS.3021, Erwinia_psidii_IBSBF_435__.RAST.CDS.4637, Erwinia_psidii_IBSBF_435__.RAST.CDS.4246, Erwinia_psidii_IBSBF_435__.RAST.CDS.1904, Erwinia_psidii_IBSBF_435__.RAST.CDS.1903, Erwinia_psidii_IBSBF_435__.RAST.CDS.1880, Erwinia_psidii_IBSBF_435__.RAST.CDS.3905, Erwinia_psidii_IBSBF_435__.RAST.CDS.1884, Erwinia_psidii_IBSBF_435__.RAST.CDS.1885, Erwinia_psidii_IBSBF_435__.RAST.CDS.2182, Erwinia_psidii_IBSBF_435__.RAST.CDS.3123